Tetrahydrofolate biosynthesis in Tenacibaculum soleae

Class: Cofactor biosynthesis. Proteins placed by automatic annotation (unreviewed entries).

Sub-pathway: 2-amino-4-hydroxy-6-hydroxymethyl-7,8-dihydropteridine diphosphate from 7,8-dihydroneopterin triphosphate
Step 3 of 4: dihydroneopterin aldolase (EC 4.1.2.25). Genes: BA195_02000 (A0A1B9Y164)
  7,8-dihydroneopterin = 6-hydroxymethyl-7,8-dihydropterin + glycolaldehyde [RHEA:10540]

Sub-pathway: 7,8-dihydrofolate from 2-amino-4-hydroxy-6-hydroxymethyl-7,8-dihydropteridine diphosphate and 4-aminobenzoate
Step 1 of 2: dihydropteroate synthase (EC 2.5.1.15). Genes: BA195_09160 (A0A1B9XZW7)
  (7,8-dihydropterin-6-yl)methyl diphosphate + 4-aminobenzoate = 7,8-dihydropteroate + diphosphate [RHEA:19949]

Sub-pathway: 5,6,7,8-tetrahydrofolate from 7,8-dihydrofolate
Step 1 of 1: dihydrofolate reductase (EC 1.5.1.3). Genes: BA195_00690 (A0A1B9Y0C1)
  (6S)-5,6,7,8-tetrahydrofolate + NADP(+) = 7,8-dihydrofolate + NADPH + H(+) [RHEA:15009]

Not placed at a step:
Other members. Genes: BA195_04855 (A0A1B9Y2P3)
